# Alanine, aspartate and glutamate metabolism - Methanothermococcus okinawensis
KEGG pathway mok00250
Organism: Methanothermococcus okinawensis (Prokaryotes > Archaea > Methanobacteriota > Methanothermococcus)
Derived from the reference map by orthology, which does not show that the pathway is active here.
Class: Metabolism > Amino acid metabolism

Reactions
L-Glutamate => L-Glutamine. ATP + L-Glutamate + Ammonia <=> ADP + Orthophosphate + L-Glutamine (R00253, EC 6.3.1.2). Catalysed by glutamine synthetase: Metok_1129.
L-Glutamine => Ammonia + L-Glutamate. L-Glutamine + H2O <=> L-Glutamate + Ammonia (R00256, EC 3.5.1.2, 6.3.5.5). Catalysed by carbamoyl-phosphate synthase large subunit: Metok_0127, Metok_0128; carbamoyl-phosphate synthase small subunit: Metok_1567; phosphoribosylformylglycinamidine synthase subunit PurQ / glutaminase: Metok_1462.
L-Glutamine => Carbamoyl phosphate. 2 ATP + L-Glutamine + HCO3- + H2O <=> 2 ADP + Orthophosphate + L-Glutamate + Carbamoyl phosphate (R00575, EC 6.3.5.5). Catalysed by carbamoyl-phosphate synthase large subunit: Metok_0127, Metok_0128; carbamoyl-phosphate synthase small subunit: Metok_1567.
L-Glutamine => D-Glucosamine 6-phosphate. L-Glutamine + D-Fructose 6-phosphate <=> L-Glutamate + D-Glucosamine 6-phosphate (R00768, EC 2.6.1.16). Catalysed by glutamine---fructose-6-phosphate transaminase (isomerizing): Metok_0990.
L-Glutamine => 5-Phosphoribosylamine. 5-Phosphoribosylamine + Diphosphate + L-Glutamate <=> L-Glutamine + 5-Phospho-alpha-D-ribose 1-diphosphate + H2O (R01072, EC 2.4.2.14). Catalysed by amidophosphoribosyltransferase: Metok_0245.
L-Alanine <=> Pyruvate. L-Alanine + 2-Oxoglutarate <=> Pyruvate + L-Glutamate (R00258, EC 2.6.1.2). Catalysed by alanine-synthesizing transaminase: Metok_0205.
L-Aspartate <=> Oxaloacetate. L-Aspartate + 2-Oxoglutarate <=> Oxaloacetate + L-Glutamate (R00355, EC 2.6.1.1). Catalysed by aspartate aminotransferase: Metok_0845.
L-Aspartate <=> L-Asparagine. ATP + L-Aspartate + L-Glutamine + H2O <=> AMP + Diphosphate + L-Asparagine + L-Glutamate (R00578, EC 6.3.5.4). Catalysed by asparagine synthase (glutamine-hydrolysing): Metok_0053, Metok_0135.
L-Aspartate => N6-(1,2-Dicarboxyethyl)-AMP. GTP + IMP + L-Aspartate <=> GDP + Orthophosphate + N6-(1,2-Dicarboxyethyl)-AMP (R01135, EC 6.3.4.4). Catalysed by adenylosuccinate synthase: Metok_0251.
N6-(1,2-Dicarboxyethyl)-AMP => Fumarate. N6-(1,2-Dicarboxyethyl)-AMP <=> Fumarate + AMP (R01083, EC 4.3.2.2). Catalysed by adenylosuccinate lyase: Metok_1490.
L-Aspartate => N-Carbamoyl-L-aspartate. Carbamoyl phosphate + L-Aspartate <=> Orthophosphate + N-Carbamoyl-L-aspartate (R01397, EC 2.1.3.2). Catalysed by aspartate carbamoyltransferase catalytic subunit: Metok_0676; aspartate carbamoyltransferase regulatory subunit: Metok_0130.
L-Aspartate => N-(L-Arginino)succinate. ATP + L-Citrulline + L-Aspartate <=> AMP + Diphosphate + N-(L-Arginino)succinate (R01954, EC 6.3.4.5). Catalysed by argininosuccinate synthase: Metok_0885.
N-(L-Arginino)succinate => Fumarate. N-(L-Arginino)succinate <=> Fumarate + L-Arginine (R01086, EC 4.3.2.1). Catalysed by argininosuccinate lyase: Metok_0739.

Compounds on the reference map, across all species
Ammonia; Pyruvate; L-Glutamate; 2-Oxoglutarate; Oxaloacetate; L-Alanine; Succinate; L-Aspartate; L-Glutamine; Fumarate; L-Asparagine; Citrate; Carbamoyl phosphate; Succinate semialdehyde; 4-Aminobutanoate; D-Glucosamine 6-phosphate; D-Aspartate; N-Carbamoyl-L-aspartate; 2-Oxoglutaramate; N-Acetyl-L-aspartate; 2-Oxosuccinamate; 5-Phosphoribosylamine; N-(L-Arginino)succinate; N6-(1,2-Dicarboxyethyl)-AMP; (S)-1-Pyrroline-5-carboxylate; N-Acetylaspartylglutamate; beta-Citryl-L-glutamate; N-Acetylaspartylglutamylglutamate

Related pathways
Glycolysis / Gluconeogenesis; Citrate cycle (TCA cycle); Arginine biosynthesis; Purine metabolism; Pyrimidine metabolism; Glycine, serine and threonine metabolism; Monobactam biosynthesis; Lysine biosynthesis; Arginine and proline metabolism; Histidine metabolism; beta-Alanine metabolism; D-Amino acid metabolism; Glutathione metabolism; Amino sugar and nucleotide sugar metabolism; Pyruvate metabolism; Glyoxylate and dicarboxylate metabolism; Butanoate metabolism; C5-Branched dibasic acid metabolism; Nicotinate and nicotinamide metabolism; Pantothenate and CoA biosynthesis; Porphyrin metabolism; Nitrogen metabolism
